MapMan bin: Protein biosynthesis > ribosome biogenesis > ribosome assembly
Species: Durio zibethinus
Database: MapMan bin assignment (PLAZA 5.0)
Identifier: 17.1.4
Parent bin: Protein biosynthesis > ribosome biogenesis
Child terms with annotated genes: Protein biosynthesis > ribosome biogenesis > ribosome assembly > ribosomal protein arginine N-methyltransferase (PRMT3) (1)

Protein biosynthesis > ribosome biogenesis > ribosome assembly > ribosomal protein arginine N-methyltransferase (PRMT3) (1):
- Duzib128G0348
